Aminoacyl-tRNA synthetases in Blastomonas RAC04

Genome GCF_001713435.1 (Alphaproteobacteria); 22 of 26 orthologous groups present.

- AlaS, Alanyl-tRNA synthetase (COG0013; EC 6.1.1.7): BSY18_RS08010 (WP_069050242.1, 887 aa)
  tRNA(Ala) + L-alanine + ATP = L-alanyl-tRNA(Ala) + AMP + diphosphate
- ArgS, Arginyl-tRNA synthetase (COG0018; EC 6.1.1.19): BSY18_RS11415 (WP_069050678.1, 573 aa)
  tRNA(Arg) + L-arginine + ATP = L-arginyl-tRNA(Arg) + AMP + diphosphate
- AspS, Aspartyl-tRNA synthetase (COG0173; EC 6.1.1.12): BSY18_RS04445 (WP_069049781.1, 592 aa)
  tRNA(Asp) + L-aspartate + ATP = L-aspartyl-tRNA(Asp) + AMP + diphosphate
- CysS, Cysteinyl-tRNA synthetase (COG0215; EC 6.1.1.16): BSY18_RS08085 (WP_069050251.1, 491 aa)
  tRNA(Cys) + L-cysteine + ATP = L-cysteinyl-tRNA(Cys) + AMP + diphosphate
- GatA, Asp-tRNAAsn/Glu-tRNAGln amidotransferase A subunit or related amidase (COG0154; EC 6.3.5.7): BSY18_RS09865 (WP_069050482.1, 541 aa), BSY18_RS10470 (WP_069050555.1, 494 aa), BSY18_RS14905 (WP_069051033.1, 589 aa), BSY18_RS16220 (WP_069051193.1, 389 aa)
  L-glutamyl-tRNA(Gln) + L-glutamine + ATP + H2O = L-glutaminyl-tRNA(Gln) + L-glutamate + ADP + phosphate + H(+)
- GatB, Asp-tRNAAsn/Glu-tRNAGln amidotransferase B subunit (COG0064): BSY18_RS10465 (WP_069050554.1, 500 aa)
- GatC, Asp-tRNAAsn/Glu-tRNAGln amidotransferase C subunit (COG0721): BSY18_RS10475 (WP_054134234.1, 95 aa)
- GlyS, Glycyl-tRNA synthetase beta subunit (COG0751; EC 6.1.1.14): BSY18_RS09685 (WP_069051841.1, 773 aa)
  tRNA(Gly) + glycine + ATP = glycyl-tRNA(Gly) + AMP + diphosphate
- GlyQ, Glycyl-tRNA synthetase alpha subunit (COG0752; EC 6.1.1.14): BSY18_RS09690 (WP_236823500.1, 289 aa)
  tRNA(Gly) + glycine + ATP = glycyl-tRNA(Gly) + AMP + diphosphate
- HisS, Histidyl-tRNA synthetase (COG0124; EC 6.1.1.21): BSY18_RS02830 (WP_069049586.1, 415 aa)
  tRNA(His) + L-histidine + ATP = L-histidyl-tRNA(His) + AMP + diphosphate + H(+)
- IleS, Isoleucyl-tRNA synthetase (COG0060; EC 6.1.1.5): BSY18_RS07830 (WP_069050225.1, 1001 aa)
  tRNA(Ile) + L-isoleucine + ATP = L-isoleucyl-tRNA(Ile) + AMP + diphosphate
- LeuS, Leucyl-tRNA synthetase (COG0495; EC 6.1.1.4): BSY18_RS11740 (WP_069050716.1, 837 aa)
  tRNA(Leu) + L-leucine + ATP = L-leucyl-tRNA(Leu) + AMP + diphosphate
- LysS, Lysyl-tRNA synthetase (class I) (COG1384; EC 6.1.1.6): BSY18_RS03650 (WP_069049679.1, 527 aa)
  tRNA(Lys) + L-lysine + ATP = L-lysyl-tRNA(Lys) + AMP + diphosphate
- MetG, Methionyl-tRNA synthetase (COG0143; EC 6.1.1.10): BSY18_RS06195 (WP_069050011.1, 520 aa)
  tRNA(Met) + L-methionine + ATP = L-methionyl-tRNA(Met) + AMP + diphosphate
- PheS, Phenylalanyl-tRNA synthetase alpha subunit (COG0016; EC 6.1.1.20): BSY18_RS12245 (WP_069050778.1, 363 aa)
  tRNA(Phe) + L-phenylalanine + ATP = L-phenylalanyl-tRNA(Phe) + AMP + diphosphate + H(+)
- PheT, Phenylalanyl-tRNA synthetase beta subunit (COG0072; EC 6.1.1.20): BSY18_RS12250 (WP_069050779.1, 803 aa)
  tRNA(Phe) + L-phenylalanine + ATP = L-phenylalanyl-tRNA(Phe) + AMP + diphosphate + H(+)
- ProS, Prolyl-tRNA synthetase (COG0442; EC 6.1.1.15): BSY18_RS05960 (WP_083231618.1, 510 aa)
  tRNA(Pro) + L-proline + ATP = L-prolyl-tRNA(Pro) + AMP + diphosphate
- SerS, Seryl-tRNA synthetase (COG0172; EC 6.1.1.11): BSY18_RS01935 (WP_069049473.1, 423 aa)
  (1) tRNA(Ser) + L-serine + ATP = L-seryl-tRNA(Ser) + AMP + diphosphate + H(+). (2) tRNA(Sec) + L-serine + ATP = L-seryl-tRNA(Sec) + AMP + diphosphate + H(+)
- TrpS, Tryptophanyl-tRNA synthetase (COG0180; EC 6.1.1.2): BSY18_RS11785 (WP_069050721.1, 334 aa)
  tRNA(Trp) + L-tryptophan + ATP = L-tryptophyl-tRNA(Trp) + AMP + diphosphate + H(+)
- TyrS, Tyrosyl-tRNA synthetase (COG0162; EC 6.1.1.1): BSY18_RS06875 (WP_069050093.1, 407 aa)
  tRNA(Tyr) + L-tyrosine + ATP = L-tyrosyl-tRNA(Tyr) + AMP + diphosphate + H(+)
- ThrS, Threonyl-tRNA synthetase (COG0441; EC 6.1.1.3): BSY18_RS14030 (WP_069051920.1, 665 aa)
  tRNA(Thr) + L-threonine + ATP = L-threonyl-tRNA(Thr) + AMP + diphosphate + H(+)
- ValS, Valyl-tRNA synthetase (COG0525; EC 6.1.1.9): BSY18_RS12515 (WP_069050815.1, 933 aa)
  tRNA(Val) + L-valine + ATP = L-valyl-tRNA(Val) + AMP + diphosphate
Not found in this genome: AsnS (COG0017), GRS1 (COG0423), LysU (COG1190), SepRS (COG2024)
